Organism: Microbispora bryophytorum. Proteins placed by automatic annotation (unreviewed entries).

Sub-pathway: malonyl-CoA from acetyl-CoA
Step 1 of 1: acetyl-CoA carboxytransferase (EC 2.1.3.15). Genes: accA (GCM10011574_18720, A0A8H9LCK2)
  N(6)-carboxybiotinyl-L-lysyl-[protein] + acetyl-CoA = N(6)-biotinyl-L-lysyl-[protein] + malonyl-CoA [RHEA:54728]

Pathway: malonyl-CoA biosynthesis (lipid metabolism) in Microbispora bryophytorum.
